Acarbose and validamycin biosynthesis - Comamonas squillarum
KEGG pathway csqu00525
Organism: Comamonas squillarum (Prokaryotes > Bacteria > Betaproteobacteria > Comamonas)
The steps and any description are KEGG's general ones. This genome's genes are matched to them by orthology.
Only part of this genome's gene assignments is listed here.
Class: Metabolism > Biosynthesis of other secondary metabolites

Reactions:
  D-Glucose 1-phosphate => dTDP-glucose. dTTP + D-Glucose 1-phosphate <=> Diphosphate + dTDP-glucose (R02328, EC 2.7.7.24). Catalysed by glucose-1-phosphate thymidylyltransferase: rfbA (N4T19_13080).
  dTDP-glucose => dTDP-4-oxo-6-deoxy-D-glucose. dTDP-glucose <=> dTDP-4-oxo-6-deoxy-D-glucose + H2O (R06513, EC 4.2.1.46). Catalysed by dTDP-glucose 4,6-dehydratase: rfbB (N4T19_13090).
